# Histidine metabolism - Sphingopyxis alaskensis
KEGG pathway sal00340
Organism: Sphingopyxis alaskensis (Prokaryotes > Bacteria > Alphaproteobacteria > Sphingopyxis)
Projected from a reference pathway through KEGG orthologs, so not all of it need apply to this organism.
Class: Metabolism > Amino acid metabolism

Histidine biosynthesis, PRPP => histidine (module M00026, complete in this genome)
1. 5-Phospho-alpha-D-ribose 1-diphosphate <=> 1-(5-Phospho-D-ribosyl)-ATP. 1-(5-Phospho-D-ribosyl)-ATP + Diphosphate <=> ATP + 5-Phospho-alpha-D-ribose 1-diphosphate (R01071, EC 2.4.2.17). Catalysed by ATP phosphoribosyltransferase: Sala_2027; ATP phosphoribosyltransferase regulatory subunit: Sala_0615.
2. 1-(5-Phospho-D-ribosyl)-ATP => Phosphoribosyl-AMP. 1-(5-Phospho-D-ribosyl)-ATP + H2O <=> Phosphoribosyl-AMP + Diphosphate (R04035, EC 3.6.1.31). Catalysed by phosphoribosyl-ATP pyrophosphohydrolase: Sala_2380.
3. Phosphoribosyl-AMP => 5-(5-Phospho-D-ribosylaminoformimino)-1-(5-phosphoribosyl)-imidazole-4-carboxamide. Phosphoribosyl-AMP + H2O <=> 5-(5-Phospho-D-ribosylaminoformimino)-1-(5-phosphoribosyl)-imidazole-4-carboxamide (R04037, EC 3.5.4.19). Catalysed by phosphoribosyl-AMP cyclohydrolase: Sala_1540.
4. 5-(5-Phospho-D-ribosylaminoformimino)-1-(5-phosphoribosyl)-imidazole-4-carboxamide <=> N-(5'-Phospho-D-1'-ribulosylformimino)-5-amino-1-(5''-phospho-D-ribosyl)-4-imidazolecarboxamide (R04640, EC 5.3.1.16). Catalysed by phosphoribosylformimino-5-aminoimidazole carboxamide ribotide isomerase: Sala_3147.
5. N-(5'-Phospho-D-1'-ribulosylformimino)-5-amino-1-(5''-phospho-D-ribosyl)-4-imidazolecarboxamide => D-erythro-1-(Imidazol-4-yl)glycerol 3-phosphate. N-(5'-Phospho-D-1'-ribulosylformimino)-5-amino-1-(5''-phospho-D-ribosyl)-4-imidazolecarboxamide + L-Glutamine <=> D-erythro-1-(Imidazol-4-yl)glycerol 3-phosphate + 1-(5'-Phosphoribosyl)-5-amino-4-imidazolecarboxamide + L-Glutamate (R04558, EC 4.3.2.10). Catalysed by imidazole glycerol-phosphate synthase subunit HisF: Sala_3146; imidazole glycerol-phosphate synthase subunit HisH: Sala_3148.
6. D-erythro-1-(Imidazol-4-yl)glycerol 3-phosphate => 3-(Imidazol-4-yl)-2-oxopropyl phosphate. D-erythro-1-(Imidazol-4-yl)glycerol 3-phosphate <=> 3-(Imidazol-4-yl)-2-oxopropyl phosphate + H2O (R03457, EC 4.2.1.19). Catalysed by imidazoleglycerol-phosphate dehydratase: Sala_3149.
7. 3-(Imidazol-4-yl)-2-oxopropyl phosphate <=> L-Histidinol phosphate. L-Histidinol phosphate + 2-Oxoglutarate <=> 3-(Imidazol-4-yl)-2-oxopropyl phosphate + L-Glutamate (R03243, EC 2.6.1.9). Catalysed by histidinol-phosphate aminotransferase: Sala_2887.
8. L-Histidinol phosphate => L-Histidinol. L-Histidinol phosphate + H2O <=> L-Histidinol + Orthophosphate (R03013, EC 3.1.3.15). Catalysed by histidinol-phosphatase: Sala_2941.
9. L-Histidinol => L-Histidinal. L-Histidinol + NAD+ <=> L-Histidinal + NADH + H+ (R03012, EC 1.1.1.23). Catalysed by histidinol dehydrogenase: Sala_2026.
10. L-Histidinal => L-Histidine. L-Histidinal + H2O + NAD+ <=> L-Histidine + NADH + H+ (R01163, EC 1.1.1.23). Catalysed by histidinol dehydrogenase: Sala_2026.

Histidine degradation, histidine => N-formiminoglutamate => glutamate (module M00045, complete in this genome)
1. L-Histidine => Urocanate. L-Histidine <=> Urocanate + Ammonia (R01168, EC 4.3.1.3). Catalysed by histidine ammonia-lyase: Sala_1689.
2. Urocanate => 4-Imidazolone-5-propanoate. 4-Imidazolone-5-propanoate <=> Urocanate + H2O (R02914, EC 4.2.1.49). Catalysed by urocanate hydratase: Sala_1691.
3. 4-Imidazolone-5-propanoate => N-Formimino-L-glutamate. 4-Imidazolone-5-propanoate + H2O <=> N-Formimino-L-glutamate (R02288, EC 3.5.2.7). Catalysed by imidazolonepropionase: Sala_1688.
4. N-Formimino-L-glutamate => N-Formyl-L-glutamate. N-Formimino-L-glutamate + H2O <=> N-Formyl-L-glutamate + Ammonia (R02286, EC 3.5.3.13). Catalysed by formimidoylglutamate deiminase: Sala_1687.
5. N-Formyl-L-glutamate => L-Glutamate. N-Formyl-L-glutamate + H2O <=> Formate + L-Glutamate (R00525, EC 3.5.1.68). Catalysed by N-formylglutamate deformylase: Sala_1690.

Further reactions
* L-Histidine => Hercynine. L-Histidine + 3 S-Adenosyl-L-methionine + H+ <=> Hercynine + 3 S-Adenosyl-L-homocysteine (R01169, EC 2.1.1.44). Catalysed by L-histidine Nalpha-methyltransferase: Sala_3088.
* Imidazole-4-acetaldehyde => Imidazole-4-acetate. Imidazole-4-acetaldehyde + NAD+ + H2O <=> Imidazole-4-acetate + NADH + H+ (R04065, EC 1.2.1.3). Catalysed by aldehyde dehydrogenase (NAD+): Sala_0154, Sala_0902.

Modules complete in this genome
* Histidine biosynthesis, PRPP => histidine (M00026)
* Histidine degradation, histidine => N-formiminoglutamate => glutamate (M00045)
